# Nicotinate and nicotinamide metabolism - Helicovermis profundi
KEGG pathway hprf00760
Organism: Helicovermis profundi (Prokaryotes > Bacteria > Clostridia > Helicovermis)
Projected from a reference pathway through KEGG orthologs, so not all of it need apply to this organism.
Class: Metabolism > Metabolism of cofactors and vitamins

[NAD biosynthesis, aspartate => quinolinate => NAD (module M00115, complete in this genome)]
1. L-Aspartate => Iminoaspartate. L-Aspartate + Oxygen <=> Iminoaspartate + Hydrogen peroxide (R00481, EC 1.4.3.16). Catalysed by L-aspartate oxidase: nadB (HLPR_00130).
2. Iminoaspartate => Quinolinate. Quinolinate + 2 H2O + Orthophosphate <=> Iminoaspartate + Glycerone phosphate (R04292, EC 2.5.1.72). Catalysed by quinolinate synthase: nadA (HLPR_00120).
3. Quinolinate => Nicotinate D-ribonucleotide. Nicotinate D-ribonucleotide + Diphosphate + CO2 <=> Quinolinate + 5-Phospho-alpha-D-ribose 1-diphosphate (R03348, EC 2.4.2.19). Catalysed by nicotinate-nucleotide pyrophosphorylase (carboxylating): nadC (HLPR_00140).
4. Nicotinate D-ribonucleotide <=> Deamino-NAD+. ATP + Nicotinate D-ribonucleotide <=> Diphosphate + Deamino-NAD+ (R03005, EC 2.7.7.18). Catalysed by nicotinate-nucleotide adenylyltransferase: nadD (HLPR_22440).
5. Deamino-NAD+ => NAD+. ATP + Deamino-NAD+ + Ammonia <=> AMP + Diphosphate + NAD+ (R00189, EC 6.3.1.5). Catalysed by NAD+ synthase: nadE (HLPR_23100).

[Further reactions]
Nicotinate => 6-Hydroxynicotinate. Nicotinate + NADP+ + H2O <=> 6-Hydroxynicotinate + NADPH + H+ (R01720, EC 1.17.1.5). Catalysed by nicotinate dehydrogenase FAD-subunit: xdhB (HLPR_02890).
2,3-Dimethylmaleate => (2R,3S)-2,3-Dimethylmalate. 2,3-Dimethylmaleate + H2O <=> (2R,3S)-2,3-Dimethylmalate (R03069, EC 4.2.1.85). Catalysed by dimethylmaleate hydratase large subunit: leuC (HLPR_16090).
Nicotinate D-ribonucleotide <=> Nicotinate. Nicotinate D-ribonucleotide + Diphosphate + ADP + Orthophosphate <=> Nicotinate + 5-Phospho-alpha-D-ribose 1-diphosphate + ATP + H2O + H+ (R01724, EC 6.3.4.21). Catalysed by nicotinate phosphoribosyltransferase: HLPR_05840.
Nicotinate D-ribonucleoside <=> Nicotinate. Nicotinate D-ribonucleoside + Orthophosphate <=> Nicotinate + alpha-D-Ribose 1-phosphate + H+ (R02295, EC 2.4.2.1). Catalysed by purine-nucleoside phosphorylase: HLPR_13390; purine-nucleoside phosphorylase: deoD (HLPR_10040).
Nicotinamide D-ribonucleotide <=> NAD+. ATP + Nicotinamide D-ribonucleotide <=> Diphosphate + NAD+ (R00137, EC 2.7.7.18). Catalysed by nicotinate-nucleotide adenylyltransferase: nadD.
NAD+ => NADP+. ATP + NAD+ <=> ADP + NADP+ (R00104, EC 2.7.1.23). Catalysed by NAD+ kinase: HLPR_09610.
NAD+ => Nicotinamide. NAD+ + Histone N6-acetyl-L-lysine + H2O <=> Nicotinamide + Histone-L-lysine + O-Acetyl-ADP-ribose + H+ (R10633, EC 2.3.1.286). Catalysed by NAD-dependent protein deacetylase/lipoamidase: HLPR_18780.
NAD+ => Nicotinamide. NAD+ + Protein N6-acetyl-L-lysine + H2O <=> Nicotinamide + Protein lysine + O-Acetyl-ADP-ribose + H+ (R10634, EC 2.3.1.286). Catalysed by NAD-dependent protein deacetylase/lipoamidase: HLPR_18780.
Nicotinamide-beta-riboside <=> Nicotinamide. Nicotinamide-beta-riboside + Orthophosphate <=> Nicotinamide + alpha-D-Ribose 1-phosphate (R02294, EC 2.4.2.1). Catalysed by purine-nucleoside phosphorylase: HLPR_13390; purine-nucleoside phosphorylase: deoD.

[Modules complete in this genome]
NAD biosynthesis, aspartate => quinolinate => NAD (M00115)
